Vesicle trafficking > multi-pathway trafficking regulation > vesicle tethering > Golgin-mediated tethering > golgin (GC3/GC4)
Glycine max, MapMan bin assignment (MapMan store resource 533)

Identifier: 22.5.2.10.5
Parent bin: Vesicle trafficking > multi-pathway trafficking regulation > vesicle tethering > Golgin-mediated tethering

Genes assigned to this bin (4):
LOC100794376, LOC100794919, LOC100807251, LOC100808518
